Organism: Zoysia japonica ssp. nagirizaki
Source: MapMan bin assignment (PLAZA 5.0)

Sliding clamp protein (2):
Zjn_sc00018.1.g01520.1.sm.mkhc, Zjn_sc00008.1.g09130.1.sm.mkhc

PCNA sliding clamp loader complex (1):
Zjn_sc00013.1.g06780.1.sm.mkhc

MapMan bin: Cell cycle organisation > DNA replication > elongation > DNA-tracking platform
Identifier: 13.2.3.4
Parent bin: Cell cycle organisation > DNA replication > elongation
Child terms with annotated genes: Cell cycle organisation > DNA replication > elongation > DNA-tracking platform > sliding clamp protein (PCNA) (2); Cell cycle organisation > DNA replication > elongation > DNA-tracking platform > PCNA sliding clamp loader complex (1)
